Organism: Enterococcus ureasiticus. Proteins placed by automatic annotation (unreviewed entries).

Sub-pathway: phenylpyruvate from prephenate
Step 1 of 1: prephenate dehydratase (EC 4.2.1.51). Genes: pheA (BCR21_01145, A0A1E5GLY6)
  prephenate + H(+) = 3-phenylpyruvate + CO2 + H2O [RHEA:21648]

Pathway: L-phenylalanine biosynthesis (amino-acid biosynthesis) in Enterococcus ureasiticus.
